A KEGG organism pathway
Organism: Bacterioplanes sanyensis (Prokaryotes > Bacteria > other Gammaproteobacteria > Bacterioplanes)
Genes are placed on KEGG's reference pathway by orthology. The organism may not use every step.

Reactions
- Palmitoyl-CoA => Hexadecanoic acid. Palmitoyl-CoA + H2O <=> CoA + Hexadecanoic acid (R01274, EC 3.1.2.2, 3.1.2.20, 3.1.2.-). Catalysed by acyl-CoA thioesterase I: CHH28_06265; acyl-CoA thioesterase II: CHH28_13605; acyl-CoA thioesterase: CHH28_04610.
- Stearoyl-CoA => Oleoyl-CoA. Stearoyl-CoA + 2 Ferrocytochrome b5 + Oxygen + 2 H+ <=> Oleoyl-CoA + 2 Ferricytochrome b5 + 2 H2O (R02222, EC 1.14.19.1). Catalysed by stearoyl-CoA desaturase (Delta-9 desaturase): CHH28_08265, CHH28_12040.
- Palmitoyl-CoA => Palmitoleoyl-CoA. Palmitoyl-CoA + 2 Ferrocytochrome b5 + Oxygen + 2 H+ <=> Palmitoleoyl-CoA + 2 Ferricytochrome b5 + 2 H2O (R12173, EC 1.14.19.1). Catalysed by stearoyl-CoA desaturase (Delta-9 desaturase): CHH28_08265, CHH28_12040.

This pathway is Biosynthesis of unsaturated fatty acids - Bacterioplanes sanyensis.
KEGG pathway bsan01040
Class: Metabolism > Lipid metabolism
